MapMan bin: Coenzyme metabolism > iron-sulfur cluster assembly machinery > mitochondrial ISC system > assembly phase > cysteine desulfurase (NFS1)
Species: Chenopodium quinoa
Database: MapMan bin assignment (PLAZA 5.0)
Identifier: 7.11.2.1.1
Parent bin: Coenzyme metabolism > iron-sulfur cluster assembly machinery > mitochondrial ISC system > assembly phase

Genes assigned to this bin (1):
- LOC110686161 (cysteine desulfurase, mitochondrial-like)
